Sulfur relay system - Nocardioides okcheonensis
KEGG pathway noq04122
Organism: Nocardioides okcheonensis (Prokaryotes > Bacteria > Actinomycetota > Nocardioides)
Genes are placed on KEGG's reference pathway by orthology. The organism may not use every step.
Class: Genetic Information Processing > Folding, sorting and degradation

Ubiquitin and ubiquitin-like proteins (Ubls) are signalling messengers that control many cellular functions, such as cell proliferation, apoptosis, and DNA repair. It is suggested that Ub-protein modification evolved from prokaryotic sulfurtransfer systems. Molybdenum cofactor (Moco) and thiamin are sulfur-containing cofactors whose biosynthesis includes a key sulfur transfer step that uses unique sulfur carrier proteins, MoaD and ThiS. Ubiquitin, MoaD, and ThiS are all structurally related proteins whose C-termini are activated through adenylation by homologous E1-like enzymes. s2T biosynthesis may share similar chemistry with Moco and thiamin synthesis. In Saccharomyces cerevisiae, Urm1 and Uba4 function as part of a ubl protein conjugation system, though they have sequence homology to bacterial sulfur-transfer enzymes and the ability to function in sulfur transfer.

Interactions and regulation (reference wiring, genes placed by orthology):
* Key: -> activation, -| inhibition, => induced expression, =| repressed expression, --- binding, -+- dissociation, ..> indirect effect, -/- lost interaction, ... state change.
* LN652_05330 [iscS]/LN652_06655 [iscS]/LN652_09635 [iscS] -> LN652_01390 [TST]/LN652_10550 [TST]
* LN652_05330 [iscS]/LN652_06655 [iscS]/LN652_09635 [iscS] -> LN652_05335 [tusA]
* LN652_07305 [moaD]/LN652_10580 [moaD]/LN652_16975 [moaD] --- moeZ
* LN652_07305 [moaD]/LN652_10580 [moaD]/LN652_16975 [moaD] -> LN652_19435 [MOCS2B]
* LN652_05330 [iscS]/LN652_06655 [iscS]/LN652_09635 [iscS] -> moeZ

Genes:
* LN652_05330: aminotransferase class V-fold PLP-dependent enzyme [K04487; EC 2.8.1.7]
* LN652_06655: cysteine desulfurase [K04487; EC 2.8.1.7]
* LN652_09635: cysteine desulfurase [K04487; EC 2.8.1.7]
* LN652_01390: sulfurtransferase [K01011; EC 2.8.1.1, 2.8.1.2]
* LN652_10550: sulfurtransferase [K01011; EC 2.8.1.1, 2.8.1.2]
* LN652_05335: sulfurtransferase TusA family protein [K04085; EC 2.8.1.-]
* mnmA (LN652_06650): tRNA 2-thiouridine(34) synthase MnmA [K00566; EC 2.8.1.13]
* LN652_19435: molybdenum cofactor biosynthesis protein MoaE [K03635; EC 2.8.1.12]
* moaA (LN652_03805): GTP 3',8-cyclase MoaA [K03639; EC 4.1.99.22]
* LN652_07305: MoaD/ThiS family protein [K03636]
* LN652_10580: MoaD/ThiS family protein [K03636]
* LN652_16975: MoaD/ThiS family protein [K03636]
* moeZ (LN652_19170): adenylyltransferase/sulfurtransferase MoeZ [K21147; EC 2.7.7.80, 2.7.7.-, 2.8.1.11, 2.8.1.-]
* moaC (LN652_10000): cyclic pyranopterin monophosphate synthase MoaC [K03637; EC 4.6.1.17]
* LN652_07300: cysteine synthase [K21148; EC 2.5.1.113]
* LN652_07310: M67 family metallopeptidase [K21140; EC 3.13.1.6]
